Tetrahydrofolate interconversion in Rhodococcus gordoniae

Class: One-carbon metabolism. Proteins placed by automatic annotation (unreviewed entries).

Member: glycine hydroxymethyltransferase (EC 2.1.2.1). Genes: glyA (NCTC13296_03947, A0A379M693)
  (6R)-5,10-methylene-5,6,7,8-tetrahydrofolate + glycine + H2O = (6S)-5,6,7,8-tetrahydrofolate + L-serine [RHEA:15481]
Member: methylenetetrahydrofolate reductase (NADH) (EC 1.5.1.54); methylenetetrahydrofolate reductase [NAD(P)H] (EC 1.5.1.20). Genes: metF (NCTC13296_01268, A0A379LYN0)
  (6S)-5-methyl-5,6,7,8-tetrahydrofolate + NAD(+) = (6R)-5,10-methylene-5,6,7,8-tetrahydrofolate + NADH + H(+) [RHEA:19821]
Member: methylenetetrahydrofolate dehydrogenase (NADP(+)) (EC 1.5.1.5); methenyltetrahydrofolate cyclohydrolase (EC 3.5.4.9). Genes: folD (NCTC13296_01709, A0A379LZC2)
  (6R)-5,10-methylene-5,6,7,8-tetrahydrofolate + NADP(+) = (6R)-5,10-methenyltetrahydrofolate + NADPH [RHEA:22812]
  (6R)-5,10-methenyltetrahydrofolate + H2O = (6R)-10-formyltetrahydrofolate + H(+) [RHEA:23700]
